Organism: Rheinheimera salexigens. Proteins placed by automatic annotation (unreviewed entries).

Member: phosphatidylglycerol--prolipoprotein diacylglyceryl transferase (EC 2.5.1.145). Genes: lgt (BI198_12945, A0A1E7Q8F9)
  L-cysteinyl-[prolipoprotein] + a 1,2-diacyl-sn-glycero-3-phospho-(1'-sn-glycerol) = an S-1,2-diacyl-sn-glyceryl-L-cysteinyl-[prolipoprotein] + sn-glycerol 1-phosphate + H(+) [RHEA:56712]

Pathway: lipoprotein biosynthesis (diacylglyceryl transfer) (protein modification) in Rheinheimera salexigens.
